FMN biosynthesis in Vireo altiloquus

Class: Cofactor biosynthesis. Proteins placed by automatic annotation (unreviewed entries).

Sub-pathway: FMN from riboflavin (ATP route)
Step 1 of 1: riboflavin kinase (EC 2.7.1.26). Genes: Rfk (VIRALT_R08541, A0A7K5L6P2)
  riboflavin + ATP = FMN + ADP + H(+) [RHEA:14357]
